Lipoprotein biosynthesis (signal peptide cleavage) in Paenibacillus algorifonticola

Class: Protein modification. Proteins placed by automatic annotation (unreviewed entries).

Other members. Genes: lspA (SAMN04487969_10169, A0A1I1XY59)
